Pentose and glucuronate interconversions - Flavobacterium pallidum
KEGG pathway fpal00040
Organism: Flavobacterium pallidum (Prokaryotes > Bacteria > Bacteroidota > Flavobacterium)
Projected from a reference pathway through KEGG orthologs, so not all of it need apply to this organism.
Class: Metabolism > Carbohydrate metabolism

## Reactions
- UDP-glucose <=> UDP-glucuronate. UDP-glucose + H2O + 2 NAD+ <=> UDP-glucuronate + 2 NADH + 2 H+ (R00286, EC 1.1.1.22). Catalysed by UDPglucose 6-dehydrogenase: HYN49_00375.
- D-Ribulose 5-phosphate <=> D-Xylulose 5-phosphate (R01529, EC 5.1.3.1). Catalysed by ribulose-phosphate 3-epimerase: HYN49_01320.
